Starch and sucrose metabolism in unclassified Bacteroidales (metagenomic species pangenome msp_0991)
Subsystem of Gut microbiome atlas model msp_0991, a genome-scale metabolic model of unclassified Bacteroidales (metagenomic species pangenome msp_0991). It holds 13 reactions.
The model file names no subsystems; reactions are grouped by the subsystem or pathway that their identifiers have in BiGG, VMH, KEGG or MetaCyc, so a group may be only a fragment of its pathway.

1. beta-D-Glucoside glucohydrolase, EC 3.2.1.21
   H2O + CELB → 2 beta-D-Glucose  (cytosol)

2. 1,4-beta-D-Glucan glucohydrolase, EC 3.2.1.74, 3.2.1.21
   H2O + CELB → 2 D-Glucose  (cytosol)

3. Amylomaltase (maltotriose), EC 2.4.1.25
   Maltose + Amylotriose ⇌ D-Glucose + Maltotetraose  (cytosol)

4. Amylomaltase (maltotetraose), EC 2.4.1.25
   Maltose + Maltotetraose ⇌ D-Glucose + Maltopentaose  (cytosol)

5. Amylomaltase (maltopentaose), EC 2.4.1.25
   Maltose + Maltopentaose ⇌ D-Glucose + Maltohexaose  (cytosol)

6. UDPglucuronate 4-epimerase, EC 5.1.3.6
   UDPglucuronate ⇌ UDPgalacturonate  (cytosol)

7. Dextrin 6-alpha-D-glucanohydrolase, EC 3.2.1.33
   H2O + Starch → D-Glucose + Amylose  (cytosol)

8. 1,4-alpha-D-Glucan:orthophosphate alpha-D-glucosyltransferase, EC 2.4.1.1
   Phosphate + H+ + Starch ⇌ Glucose-1-phosphate + Amylose  (cytosol)

9. ATP:alpha-D-glucose-1-phosphate adenyltransferase, EC 2.7.7.27
   ATP + Glucose-1-phosphate ⇌ PPi + ADPglucose  (cytosol)

10. D-Glucoside glucohydrolase, EC 3.2.1.21
   H2O + D-Glucoside → D-Glucose + ROH  (cytosol)

11. 1,4-alpha-D-Glucan maltohydrolase, EC 3.2.1.2
   Starch → 4 D-Glucose + Maltose  (cytosol)

12. alpha-D-Glucoside glucohydrolase, EC 3.2.1.20
   H2O + Maltose → 2 D-Glucose  (cytosol)

13. Maltose alpha-D-glucosylmutase, EC 5.4.99.16
   Maltose ⇌ TRHL  (cytosol)